A KEGG organism pathway
Organism: Osmerus eperlanus (European smelt) (Eukaryotes > Animals > Fishes > other Teleostei)
Projected from a reference pathway through KEGG orthologs, so not all of it need apply to this organism.

Reactions
  Succinate + Quinone => Fumarate + Hydroquinone. Quinone + Succinate <=> Hydroquinone + Fumarate (R02164, EC 1.3.5.1). Catalysed by succinate dehydrogenase (ubiquinone) flavoprotein subunit: sdha (134040885); succinate dehydrogenase (ubiquinone) iron-sulfur subunit: 134019303, sdhb (134023002); succinate dehydrogenase (ubiquinone) cytochrome b560 subunit: sdhc (134037039); succinate dehydrogenase (ubiquinone) membrane anchor subunit: sdhdb (134028719), 134039931.
  Ubiquinone + NADH + H+ => Ubiquinol + NAD+. Ubiquinone + NADH + H+ + 4 H+ <=> Ubiquinol + NAD+ + 4 H+ (R11945, EC 7.1.1.2). Catalysed by NADH dehydrogenase (ubiquinone) Fe-S protein 1: ndufs1 (134007806), 134017772; NADH dehydrogenase (ubiquinone) Fe-S protein 2: ndufs2 (134009939); NADH dehydrogenase (ubiquinone) Fe-S protein 3: ndufs3 (134028249); NADH dehydrogenase (ubiquinone) Fe-S protein 7: ndufs7 (134011024); NADH dehydrogenase (ubiquinone) Fe-S protein 8: ndufs8b (134032399), ndufs8a (134034087); NADH dehydrogenase (ubiquinone) flavoprotein 2: ndufv2 (134036292).
  Ubiquinone + Succinate <=> Ubiquinol + Fumarate (R13223, EC 1.3.5.1). Catalysed by succinate dehydrogenase (ubiquinone) flavoprotein subunit: sdha; succinate dehydrogenase (ubiquinone) iron-sulfur subunit: 134019303, sdhb.

Other genes on the map
  134021606: cytochrome b-c1 complex subunit Rieske, mitochondrial-like [K00411; EC 7.1.1.8]
  cyc1 (134019429): ubiquinol-cytochrome c reductase cytochrome c1 subunit [K00413]
  uqcrc1 (134021419): ubiquinol-cytochrome c reductase core subunit 1 [K00414]
  uqcrq (134031980): ubiquinol-cytochrome c reductase subunit 8 [K00418]
  uqcr10 (134033546): ubiquinol-cytochrome c reductase subunit 9 [K00419]
  ppa1b (134022140): inorganic pyrophosphatase [K01507; EC 3.6.1.1]
  ppa1a (134031303): inorganic pyrophosphatase [K01507; EC 3.6.1.1]
  ppa2 (134034368): inorganic pyrophosphatase [K01507; EC 3.6.1.1]
  134023417: H+/K+-exchanging ATPase subunit alpha [K01542; EC 7.2.2.19]
  134007863: H+/K+-exchanging ATPase subunit beta [K01543; EC 7.2.2.19]
  atp5pb (134019236): F-type H+-transporting ATPase subunit b [K02127]
  atp5mc3b (134007577): F-type H+-transporting ATPase subunit c [K02128]
  atp5mc3a (134017855): F-type H+-transporting ATPase subunit c [K02128]
  atp5mc1 (134036808): F-type H+-transporting ATPase subunit c [K02128]
  atp5mea (134033753): F-type H+-transporting ATPase subunit e [K02129]
  atp5mf (134037402): F-type H+-transporting ATPase subunit f [K02130]
  atp5pf (134007493): F-type H+-transporting ATPase subunit 6 [K02131]
  134012066: F-type H+-transporting ATPase subunit alpha [K02132]
  atp5f1a (134033339): F-type H+-transporting ATPase subunit alpha [K02132]
  atp5f1b (134007748): F-type H+-transporting ATPase subunit beta [K02133; EC 7.1.2.2]
  atp5f1d (134015689): F-type H+-transporting ATPase subunit delta [K02134]
  atp5f1e (134018384): F-type H+-transporting ATPase subunit epsilon [K02135]
  atp5f1c (134037667): F-type H+-transporting ATPase subunit gamma [K02136]
  atp5po (134032175): F-type H+-transporting ATPase subunit O [K02137]
  atp5pd (134008922): F-type H+-transporting ATPase subunit d [K02138]
  atp5mg (134039748): F-type H+-transporting ATPase subunit g [K02140]
  atp6v1h (134037138): V-type H+-transporting ATPase subunit H [K02144]
  134013898: V-type H+-transporting ATPase subunit A [K02145; EC 7.1.2.2]
  atp6v1ab (134034619): V-type H+-transporting ATPase subunit A [K02145; EC 7.1.2.2]
  atp6v0d1 (134027817): V-type H+-transporting ATPase subunit d [K02146]
  134036965: V-type H+-transporting ATPase subunit d [K02146]
  atp6v1b2a (134022217): V-type H+-transporting ATPase subunit B [K02147]
  atp6v1b2b (134038914): V-type H+-transporting ATPase subunit B [K02147]
  134006864: V-type H+-transporting ATPase subunit C [K02148]
  atp6v1c1a (134023215): V-type H+-transporting ATPase subunit C [K02148]
  atp6v1c2 (134026568): V-type H+-transporting ATPase subunit C [K02148]
  atp6v1d (134025406): V-type H+-transporting ATPase subunit D [K02149]
  atp6v1e1a (134020815): V-type H+-transporting ATPase subunit E [K02150]
  atp6v1e1b (134037835): V-type H+-transporting ATPase subunit E [K02150]
  atp6v1f (134037575): V-type H+-transporting ATPase subunit F [K02151]
  atp6v1g1 (134034127): V-type H+-transporting ATPase subunit G [K02152]
  atp6v0e2 (134016408): V-type H+-transporting ATPase subunit e [K02153]
  atp6v0e1 (134033021): V-type H+-transporting ATPase subunit e [K02153]
  atp6v0a1a (134007467): V-type H+-transporting ATPase subunit a [K02154]
  atp6v0a2b (134012132): V-type H+-transporting ATPase subunit a [K02154]
  atp6v0a1b (134030768): V-type H+-transporting ATPase subunit a [K02154]
  tcirg1b (134032374): V-type H+-transporting ATPase subunit a [K02154]
  tcirg1a (134033927): V-type H+-transporting ATPase subunit a [K02154]
  134035328: V-type H+-transporting ATPase subunit a [K02154]
  atp6v0a2a (134038791): V-type H+-transporting ATPase subunit a [K02154]
  atp6v0cb (134030906): V-type H+-transporting ATPase 16kDa proteolipid subunit [K02155]
  atp6v0ca (134039059): V-type H+-transporting ATPase 16kDa proteolipid subunit [K02155]
  cox10 (134031622): heme o synthase [K02257; EC 2.5.1.141]
  cox11 (134030948): cytochrome c oxidase assembly protein subunit 11 [K02258]
  cox15 (134021984): heme a synthase [K02259; EC 1.17.99.9]
  134017722: cytochrome c oxidase assembly protein subunit 17 [K02260]
  134023647: cytochrome c oxidase subunit 6B1 [K02267]
  134027210: cytochrome c oxidase subunit 6c [K02268]
  134013821: cytochrome c oxidase subunit 7b [K02271]
  134015351: cytochrome c oxidase subunit 7c [K02272]
  134013830: cytochrome c oxidase subunit 8 [K02273]
  134021731: cytochrome c oxidase subunit 8 [K02273]
  si:dkey-85n7.8 (134026738): cytochrome c oxidase subunit 8 [K02273]
  atp6v0b (134036959): V-type H+-transporting ATPase 21kDa proteolipid subunit [K03661]
  atp6ap1b (134018677): V-type H+-transporting ATPase S1 subunit [K03662]
  atp6ap1a (134019505): V-type H+-transporting ATPase S1 subunit [K03662]
  ndufs5 (134040851): NADH dehydrogenase (ubiquinone) Fe-S protein 5 [K03938]
  ndufs6 (134006811): NADH dehydrogenase (ubiquinone) Fe-S protein 6 [K03939]
  ndufa1 (134032711): NADH dehydrogenase (ubiquinone) 1 alpha subcomplex subunit 1 [K03945]
  ndufa2 (134013476): NADH dehydrogenase (ubiquinone) 1 alpha subcomplex subunit 2 [K03946]
  ndufa3 (134023648): NADH dehydrogenase (ubiquinone) 1 alpha subcomplex subunit 3 [K03947]
  ndufa4l2a (134018363): NADH dehydrogenase (ubiquinone) 1 alpha subcomplex subunit 4 [K03948]
  134034656: NADH dehydrogenase (ubiquinone) 1 alpha subcomplex subunit 4 [K03948]
  coxfa4a (134040962): NADH dehydrogenase (ubiquinone) 1 alpha subcomplex subunit 4 [K03948]
  ndufa5 (134037544): NADH dehydrogenase (ubiquinone) 1 alpha subcomplex subunit 5 [K03949]
  ndufa6 (134014534): NADH dehydrogenase (ubiquinone) 1 alpha subcomplex subunit 6 [K03950]
  ndufa7 (134010866): NADH dehydrogenase (ubiquinone) 1 alpha subcomplex subunit 7 [K03951]
  ndufa8 (134034150): NADH dehydrogenase (ubiquinone) 1 alpha subcomplex subunit 8 [K03952]
  ndufa9a (134021670): NADH dehydrogenase (ubiquinone) 1 alpha subcomplex subunit 9 [K03953]
  ndufa10 (134017542): NADH dehydrogenase (ubiquinone) 1 alpha subcomplex subunit 10 [K03954]
  ndufab1b (134008712): NADH dehydrogenase (ubiquinone) 1 alpha/beta subcomplex 1, acyl-carrier protein [K03955]
  134009092: NADH dehydrogenase (ubiquinone) 1 alpha/beta subcomplex 1, acyl-carrier protein [K03955]
  ndufab1a (134009093): NADH dehydrogenase (ubiquinone) 1 alpha/beta subcomplex 1, acyl-carrier protein [K03955]
  ndufa11 (134010950): NADH dehydrogenase (ubiquinone) 1 alpha subcomplex subunit 11 [K03956]
  134025425: NADH dehydrogenase (ubiquinone) 1 beta subcomplex subunit 1 [K03957]
  ndufb2 (134038099): NADH dehydrogenase (ubiquinone) 1 beta subcomplex subunit 2 [K03958]
  ndufb3 (134036180): NADH dehydrogenase (ubiquinone) 1 beta subcomplex subunit 3 [K03959]
  ndufb4 (134035017): NADH dehydrogenase (ubiquinone) 1 beta subcomplex subunit 4 [K03960]
  ndufb5 (134011059): NADH dehydrogenase (ubiquinone) 1 beta subcomplex subunit 5 [K03961]
  ndufb6 (134034392): NADH dehydrogenase (ubiquinone) 1 beta subcomplex subunit 6 [K03962]
  ndufb7 (134016264): NADH dehydrogenase (ubiquinone) 1 beta subcomplex subunit 7 [K03963]
  ndufb8 (134031087): NADH dehydrogenase (ubiquinone) 1 beta subcomplex subunit 8 [K03964]
  ndufb9 (134006704): NADH dehydrogenase (ubiquinone) 1 beta subcomplex subunit 9 [K03965]
  ndufb10 (134012595): NADH dehydrogenase (ubiquinone) 1 beta subcomplex subunit 10 [K03966]
  ndufc1 (134032293): NADH dehydrogenase (ubiquinone) 1 subunit C1 [K03967]
  ndufc2 (134028651): NADH dehydrogenase (ubiquinone) 1 subunit C2 [K03968]
  134007618: cytochrome c [K08738]
  134041092: cytochrome c iso-1/iso-2-like [K08738]
  ndufb11 (134019111): NADH dehydrogenase (ubiquinone) 1 beta subcomplex subunit 11 [K11351]
  ndufa12 (134037639): NADH dehydrogenase (ubiquinone) 1 alpha subcomplex subunit 12 [K11352]
  ndufa13 (134037047): NADH dehydrogenase (ubiquinone) 1 alpha subcomplex subunit 13 [K11353]

Name of this pathway: Oxidative phosphorylation - Osmerus eperlanus (European smelt)
KEGG pathway oep00190
Class: Metabolism > Energy metabolism

Modules complete in this genome
  NADH dehydrogenase (ubiquinone) 1 alpha subcomplex (M00146)
  NADH dehydrogenase (ubiquinone) 1 beta subcomplex (M00147)
  Succinate dehydrogenase (ubiquinone) (M00148)
  V-type ATPase, eukaryotes (M00160)
